L-idonate degradation in Bacteroides ndongoniae (metagenomic species pangenome msp_0217)
Subsystem of Gut microbiome atlas model msp_0217, a genome-scale metabolic model of Bacteroides ndongoniae (metagenomic species pangenome msp_0217). It holds 4 reactions.
The model file names no subsystems; reactions are grouped by the subsystem or pathway that their identifiers have in BiGG, VMH, KEGG or MetaCyc, so a group may be only a fragment of its pathway.

- NADH + H+ + 5-Dehydrogluconate → NAD + GLCN in the cytosol. D-Gluconate:NAD+ 5-oxidoreductase (EC 1.1.1.69), no gene assigned.
- NADPH + H+ + 5-Dehydrogluconate → NADP + GLCN in the cytosol. D-Gluconate:NADP+ 5-oxidoreductase (EC 1.1.1.69), no gene assigned.
- NADH + H+ + 5-Dehydrogluconate → NAD + L-Idonate in the cytosol. L-Idonate:NAD oxidoreductase (EC 1.1.1.264), no gene assigned.
- NADPH + H+ + 5-Dehydrogluconate → NADP + L-Idonate in the cytosol. L-Idonate:NADP oxidoreductase (EC 1.1.1.128, 1.1.1.264), no gene assigned.